Carbohydrate-active enzymes of one genome, by CAZy family (locus or protein name [GenBank protein]).
Glycoside Hydrolases (GH) in 16 proteins; GlycosylTransferases (GT) in 30 proteins; Polysaccharide Lyases (PL) in 1 proteins; Carbohydrate Esterases (CE) in 10 proteins; Auxiliary Activitys (AA) in 1 proteins; Carbohydrate-Binding Modules (CBM) in 14 proteins

GH3 (1): J2B92_09000 (NagZ) [QTB15308.1]
GH5 (1): J2B92_06240 (fragment) [QTB14815.1]
GH13 (1): J2B92_03250 [QTB14272.1]
GH18 (1): J2B92_19125 [QTB16013.1]
GH23 (1): J2B92_03335 [QTB15780.1]
GH73 (3): J2B92_02805 [QTB14189.1]; J2B92_11240 [QTB15699.1]; J2B92_02710 [QTB14171.1]
GH73+CBM50 (1): J2B92_08320 [QTB15191.1]
GH126 (1): J2B92_15610 [QTB12293.1]
GH170 (1): J2B92_16420 [QTB12435.1]
GHnc (3): J2B92_09910 [QTB15470.1]; J2B92_11420 [QTB15730.1]; J2B92_13980 [QTB12014.1]
GT1 (1): J2B92_11000 [QTB15656.1]
GT2 (10): J2B92_00675 [QTB13815.1]; J2B92_05295 [QTB14647.1]; J2B92_14250 [QTB12064.1]; J2B92_15595 [QTB15968.1]; J2B92_12635 [QTB11789.1]; J2B92_19865 [QTB13023.1]; J2B92_01955 [QTB14035.1]; J2B92_02985 [QTB14225.1]; J2B92_11475 [QTB15740.1]; J2B92_19135 [QTB12893.1]
GT4 (6): J2B92_11515 [QTB11598.1]; J2B92_06925 (BshA) [QTB14940.1]; J2B92_19235 [QTB12909.1]; J2B92_14245 [QTB12063.1]; J2B92_05280 [QTB15810.1]; J2B92_05285 [QTB14645.1]
GT26 (1): J2B92_02700 [QTB15772.1]
GT28 (1): J2B92_10790 [QTB15618.1]
GT51 (4): J2B92_18835 [QTB12840.1]; J2B92_18020 [QTB12728.1]; J2B92_07375 [QTB15021.1]; J2B92_02300 [QTB14095.1]
GT119 (5): J2B92_21660 [QTB13314.1]; J2B92_04335 (FtsW) [QTB14469.1]; J2B92_04135 [QTB14432.1]; J2B92_02115 [QTB14062.1]; J2B92_02730 [QTB14174.1]
GTnc (2): J2B92_01930 [QTB14030.1]; J2B92_03020 (PseG) [QTB14232.1]
PL9 (1): J2B92_13795 [QTB11980.1]
CE4 (7): J2B92_10745 [QTB15609.1]; J2B92_22350 [QTB13443.1]; J2B92_01815 [QTB14009.1]; J2B92_15985 [QTB12359.1]; J2B92_20460 [QTB13114.1]; J2B92_19140 [QTB16014.1]; J2B92_13225 [QTB11887.1]
CE9 (3): J2B92_03480 (NagA) [QTB14311.1]; J2B92_16460 (NagA) [QTB15984.1]; J2B92_08570 (NagA) [QTB15235.1]
AA10+CBM5 (1): J2B92_12895 [QTB15915.1]
CBM13 (1): J2B92_10090 [QTB15497.1]
CBM50 (6): J2B92_23745 [QTB13698.1]; J2B92_20700 [QTB13156.1]; J2B92_01615 [QTB13971.1]; J2B92_07100 (SafA) [QTB14971.1]; J2B92_16630 [QTB12472.1]; J2B92_06690 [QTB14895.1]
CBM50+CBM50 (3): J2B92_23675 [QTB13685.1]; J2B92_02840 [QTB14196.1]; J2B92_23530 [QTB13660.1]
CBM50+CBM50+CBM50+GH18 (1): J2B92_17590 [QTB12649.1]
CBM50+CBM50+GH18 (1): J2B92_21265 [QTB16044.1]

Together, these records describe Lysinibacillus sphaericus 2173.